Sorcs3
Organism: Rattus norvegicus (translated from human by orthology)
Identifier: D4A2I9

Regulation collected from pathway and interaction resources:
Ngf (Beta-nerve growth factor) acts on Sorcs3 [CellTalkDB, Cellinker, EMBRACE, Fantom5, HPRD, ICELLNET, Ramilowski2015, SPIKE, STRING, connectomeDB2020, iTALK; PMID 15710408]
A0A0G2JSI8 regulates transcription of Sorcs3 [HTRIdb; PMID 20610535]
Foxp3 regulates transcription of Sorcs3 [HTRIdb; PMID 20554955]